MapMan bin: RNA biosynthesis > DNA-dependent RNA polymerase (Pol) complexes > Pol I-V shared regulatory components > subunit 3
Species: Marchantia polymorpha
Database: MapMan bin assignment (PLAZA 5.0)
Identifier: 15.1.6.1
Parent bin: RNA biosynthesis > DNA-dependent RNA polymerase (Pol) complexes > Pol I-V shared regulatory components

Genes assigned to this bin (2):
- Mapoly0027s0025
- Mapoly0084s0037
